A KEGG organism pathway
Organism: Dactylococcopsis salina (Prokaryotes > Bacteria > Cyanobacteriota > Dactylococcopsis)
Projected from a reference pathway through KEGG orthologs, so not all of it need apply to this organism.
Only part of this genome's gene assignments is listed here.

[Genes]
  Dacsa_0179: chaperone protein DnaK [K04043]
  Dacsa_1412: chaperone protein DnaK [K04043]
  Dacsa_2038: chaperone protein DnaK [K04043]
  Dacsa_0318: chaperonin GroL [K04077; EC 5.6.1.7]
  Dacsa_2622: chaperonin GroL [K04077; EC 5.6.1.7]
  Dacsa_0983: molecular chaperone of HSP90 family [K04079]

The pathway described above: Integrated stress response (ISR) signaling pathway - Dactylococcopsis salina
KEGG pathway dsl04156
Class: Cellular Processes > Cell growth and death
